Pathway: Fanconi anemia pathway - Procambarus clarkii (red swamp crayfish)
KEGG pathway pcla03460
Organism: Procambarus clarkii (red swamp crayfish) (Eukaryotes > Animals > other Arthropods > Crustaceans)
Genes are placed on KEGG's reference pathway by orthology. The organism may not use every step.
Class: Genetic Information Processing > Replication and repair

## Interactions and regulation (reference wiring, genes placed by orthology)
The complex of 123763948 [ATRIP] + mei-41 phosphorylates Fancm, 123759433 [FANCA] and FANCI.
Fancm binds 123746903 [FAAP24] and 123757128 [APITD1]/123764766 [STRA13].
mei-41 phosphorylates 123771312 [BRCA1].
The complex of Fancm + 123759433 [FANCA] + 123757128 [APITD1]/123764766 [STRA13] + 123746903 [FAAP24] + 123753004 [HES1] ubiquitinates FANCI and Fancd2.
Fancd2 activates 123767977 [BRCA2]/138349781 [BRCA2] and 123766719 [FAN1].
123767977 [BRCA2]/138349781 [BRCA2] activates spn-A.
123766719 [FAN1] activates the complex of Mlh1 + Pms2.
The complex of 123763900 [BLM] + 123768325 [RMI1] + 123762137 [RMI2] + Top3alpha/Top3beta binds Fancm and RPA1/RPA2/123756290 [RPA3].
123756237 [BRIP1] binds 123767977 [BRCA2]/138349781 [BRCA2].
123756237 [BRIP1] activates the complex of Mlh1 + Pms2.
123767977 [BRCA2]/138349781 [BRCA2] activates 123745027 [RAD51L2].

## Genes
Top3alpha (123755775): DNA topoisomerase III [K03165; EC 5.6.2.1]
Top3beta (123760082): DNA topoisomerase III [K03165; EC 5.6.2.1]
123767895: DNA polymerase eta [K03509; EC 2.7.7.7]
123756466: DNA polymerase iota [K03510; EC 2.7.7.7]
123754999: DNA polymerase kappa [K03511; EC 2.7.7.7]
123770642: DNA repair protein REV1 [K03515; EC 2.7.7.-]
spn-A (123766417): DNA repair protein RAD51 homolog A [K04482]
123753004: hairy and enhancer of split 1 [K06054]
mei-41 (123747156): serine/threonine-protein kinase atr-like isoform X1 [K06640; EC 2.7.11.1]
RPA1 (123763646): replication factor A1 [K07466]
Mlh1 (123757131): DNA mismatch repair protein MLH1 [K08734]
123767977: breast cancer type 2 susceptibility protein [K08775]
138349781: breast cancer type 2 susceptibility protein-like isoform X1 [K08775]
mus81 (123764283): crossover junction endonuclease MUS81 [K08991; EC 3.1.22.-]
123775188: structure-specific endonuclease subunit SLX4 (BTB/POZ domain-containing protein 12) [K10484]
123771312: uncharacterized protein LOC123771312 [K10605; EC 2.3.2.27]
RPA2 (123767356): replication factor A2 [K10739]
123756290: replication factor A3 [K10740]
mei-9 (123747045): DNA excision repair protein ERCC-4 [K10848; EC 3.1.-.-]
123757916: DNA excision repair protein ERCC-1 [K10849]
Pms2 (123757173): DNA mismatch repair protein PMS2 [K10858]
123745027: RAD51-like protein 2 [K10870]
123759433: fanconi anemia group A protein [K10888]
Fancd2 (123763994): fanconi anemia group D2 protein [K10891]
FANCI (123755438): fanconi anemia group I protein [K10895]
Fancm (123762101): fanconi anemia group M protein [K10896]
123746903: fanconi anemia-associated protein [K10898]
123763900: bloom syndrome protein [K10901; EC 5.6.2.4]
123763948: ATR interacting protein [K10905]
123768325: RecQ-mediated genome instability protein 1 [K10990]
123757128: centromere protein S [K11511]
slx1 (123760278): structure-specific endonuclease subunit SLX1 [K15078; EC 3.6.1.-]
123764766: centromere protein X [K15360]
123757424: WD repeat-containing protein 48 [K15361]
123756237: fanconi anemia group J protein [K15362; EC 5.6.2.3]
123766719: fanconi-associated nuclease 1 [K15363; EC 3.1.21.-, 3.1.4.1]
123762137: RecQ-mediated genome instability protein 2 [K15365]
